Organism: Homo sapiens
Category: Metabolite Pathway / Metabolic

## Summary
3-Hydroxy-6-octenoylcarnitine is an acylcarnitine. The general role of acylcarnitines is to transport acyl-groups, organic acids and fatty acids, from the cytoplasm into the mitochondria so that they can be broken down to produce energy. As part of this process, 3-hydroxy-6-octenoic acid is first transported into the cell via the long-chain fatty acid transport protein 1 (FATP1). Once inside the cell it undergoes a reaction to form an acyl-CoA derivative called 3-hydroxy-6-octenoyl-CoA. This reaction is facilitated by the long-chain fatty-acid CoA ligase 1 protein, which adds a CoA moiety to appropriate acyl groups. Many acyl-CoA groups will then further react with other zwitterionic compounds such as carnitine (to form acylcarnitines) and amino acids (to form acyl amides). The carnitine needed to form acylcarnitines inside the cell is transported into the cell by the organic cation/carnitine transporter 2. In forming an acylcarnitine derivative, 3-hydroxy-6-octenoyl-CoA reacts with L-carnitine to form 3-hydroxy-6-octenoylcarnitine. This reaction is catalyzed by carnitine O-palmitoyltransferase. This enzyme resides in the mitochondrial outer membrane. While this reaction takes place, the 3-hydroxy-6-octenoylcarnitine is moved into the mitochondrial intermembrane space. Following the reaction, the newly synthesized acylcarnitine is transported into the mitochondrial matrix by a mitochondrial carnitine/acylcarnitine carrier protein found in the mitochondrial inner membrane. Once in the matrix, 3-hydroxy-6-octenoylcarnitine can react with the carnitine O-palmitoyltransferase 2 enzyme found in the mitochondrial inner membrane to once again form 3-hydroxy-6-octenoyl-CoA and L-carnitine. 3-Hydroxy-6-octenoyl-CoA then enters into the mitochondrial beta-oxidation pathway to form aceytl-CoA. Acetyl-CoA can go on to enter the TCA cycle, or it can react with L-carnitine to form L-acetylcarnitine in a reaction catalyzed by Carnitine O-acetyltransferase. This reaction can occur in both directions, and L-acetylcarnitine and CoA can react to form acetyl-CoA and L-carnitine in certain circumstances. Finally, acetyl-CoA in the cytosol can be catalyzed by acetyl-CoA carboxylase 1 to form malonyl-CoA, which inhibits the action of carnitine O-palmitoyltransferase 1, thereby preventing 3-hydroxy-6-octenoylcarnitine from forming and thereby preventing it from being transported into the mitochondria.

## Proteins
Carnitine O-palmitoyltransferase 1, liver isoform (CPT1A, P50416); Long-chain fatty acid transport protein 1 (SLC27A1, Q6PCB7); Mitochondrial carnitine/acylcarnitine carrier protein (SLC25A20, O43772); Long-chain-fatty-acid--CoA ligase 1 (ACSL1, P33121); Acetyl-CoA carboxylase 1 (ACACA, Q13085); Malonyl-CoA decarboxylase, mitochondrial (MLYCD, O95822); Carnitine O-palmitoyltransferase 2, mitochondrial (CPT2, P23786); Carnitine O-acetyltransferase (CRAT, P43155); Transporter

## Genes in the diagram
SLC22A5

## Compounds and other labels in the diagram
Acetyl-CoA; Adenosine monophosphate; Adenosine triphosphate; Biotin; Carbon dioxide; Coenzyme A; Fatty Acids; L-Acetylcarnitine; L-Carnitine; Magnesium; Malonyl-CoA; Manganese; Pyrophosphate

## Reactions among these elements
1. Malonyl-CoA => Acetyl-CoA + Carbon dioxide; catalysed by Malonyl-CoA decarboxylase, mitochondrial (MLYCD)
2. Acetyl-CoA + L-Carnitine <=> L-Acetylcarnitine + Coenzyme A; catalysed by Carnitine O-acetyltransferase (CRAT)
3. L-Acetylcarnitine + L-Carnitine => Acetyl-CoA + Coenzyme A; catalysed by Carnitine O-acetyltransferase (CRAT)
4. Acetyl-CoA => Malonyl-CoA; catalysed by Acetyl-CoA carboxylase 1 (ACACA)

## References
PMID 1607358, PMID 8584017, PMID 14702039, PMID 12189492, PMID 7892212

Pathway: Acylcarnitine 3-Hydroxy-6-octenoylcarnitine (SMP0123375, PW124831)